A KEGG organism pathway
Organism: Nocardioides sp. JS614 (Prokaryotes > Bacteria > Actinomycetota > Nocardioides)
Projected from a reference pathway through KEGG orthologs, so not all of it need apply to this organism.

Interactions and regulation (reference wiring, genes placed by orthology)
- Key: -> activation, -| inhibition, => induced expression, =| repressed expression, --- binding, -+- dissociation, ..> indirect effect, -/- lost interaction, ... state change.
- Noca_3604 [cheA] -> Noca_3595 [cheY]/Noca_3597 [cheY]; Noca_3599 [cheB] (phosphorylation)
- Noca_3599 [cheB] -> Noca_2984 [mcp] (demethylation, inhibition)
- Noca_2984 [mcp] -> the complex of Noca_3603 [cheW] + Noca_3604 [cheA]
- Noca_3595 [cheY]/Noca_3597 [cheY] ..> the complex of Noca_0745 [fliN] + Noca_0746 [fliM] + Noca_0758 [fliG]
- the complex of Noca_0745 [fliN] + Noca_0746 [fliM] + Noca_0758 [fliG] ..> the complex of Noca_0749 [motA] + Noca_0748 [motB]
- Noca_3598 [cheR] -> Noca_2984 [mcp] (methylation, inhibition)
- Noca_3596 [cheX] -| Noca_3595 [cheY]/Noca_3597 [cheY] (dephosphorylation)
- Noca_0745 [fliN] -| Noca_3595 [cheY]/Noca_3597 [cheY] (dephosphorylation)
- D-Ribose -> Noca_0075 [rbsB] group (Noca_0075 [rbsB], Noca_0099 [rbsB], Noca_0588 [rbsB], Noca_0604 [rbsB], Noca_0679 [rbsB], Noca_0806 [rbsB])

Genes
- Noca_2984: chemotaxis sensory transducer [K03406]
- Noca_0075: monosaccharide ABC transporter substrate-binding protein, CUT2 family [K10439]
- Noca_0099: monosaccharide ABC transporter substrate-binding protein, CUT2 family [K10439]
- Noca_0588: monosaccharide ABC transporter substrate-binding protein, CUT2 family [K10439]
- Noca_0604: monosaccharide ABC transporter substrate-binding protein, CUT2 family [K10439]
- Noca_0679: monosaccharide ABC transporter substrate-binding protein, CUT2 family [K10439]
- Noca_0806: monosaccharide ABC transporter substrate-binding protein, CUT2 family [K10439]
- Noca_3604: ATP-binding region, ATPase domain protein [K03407; EC 2.7.13.3]
- Noca_3603: CheW protein [K03408]
- Noca_3595: response regulator receiver [K03413]
- Noca_3597: response regulator receiver [K03413]
- Noca_3596: hypothetical protein [K03409]
- Noca_3599: response regulator receiver modulated CheB methylesterase [K03412; EC 3.1.1.61, 3.5.1.44]
- Noca_3598: MCP methyltransferase, CheR-type [K00575; EC 2.1.1.80]
- Noca_0758: flagellar motor switch protein FliG [K02410]
- Noca_0746: flagellar motor switch protein FliM [K02416]
- Noca_0745: flagellar motor switch protein FliN [K02417]
- Noca_0749: MotA/TolQ/ExbB proton channel [K02556]
- Noca_0748: OmpA/MotB domain protein [K02557]

This pathway is Bacterial chemotaxis - Nocardioides sp. JS614.
KEGG pathway nca02030
Class: Cellular Processes > Cell motility
